L-homocysteine biosynthesis in Tomitella fengzijianii

Class: Amino-acid biosynthesis. Proteins placed by automatic annotation (unreviewed entries).

Sub-pathway: L-homocysteine from S-adenosyl-L-homocysteine
Step 1 of 1: adenosylhomocysteinase (EC 3.13.2.1). Genes: ahcY (FO059_04875, A0A516X136)
  S-adenosyl-L-homocysteine + H2O = L-homocysteine + adenosine [RHEA:21708]
